Organism: Acinetobacter schindleri NIPH 900. Proteins placed by automatic annotation (unreviewed entries).

Sub-pathway: L-serine from 3-phospho-D-glycerate
Step 1 of 3: phosphoglycerate dehydrogenase (EC 1.1.1.95); 2-oxoglutarate reductase (EC 1.1.1.399). Genes: F965_02697 (N8XSX2)
  (2R)-3-phosphoglycerate + NAD(+) = 3-phosphooxypyruvate + NADH + H(+) [RHEA:12641]
  (R)-2-hydroxyglutarate + NAD(+) = 2-oxoglutarate + NADH + H(+) [RHEA:49612]
Step 2 of 3: phosphoserine transaminase (EC 2.6.1.52). Genes: serC (F965_01780, N8XVP3)
  O-phospho-L-serine + 2-oxoglutarate = 3-phosphooxypyruvate + L-glutamate [RHEA:14329]
  4-(phosphooxy)-L-threonine + 2-oxoglutarate = (R)-3-hydroxy-2-oxo-4-phosphooxybutanoate + L-glutamate [RHEA:16573]
Step 3 of 3: phosphoserine phosphatase (EC 3.1.3.3). Genes: F965_01191 (N8Y389)
  O-phospho-L-serine + H2O = L-serine + phosphate [RHEA:21208]
  O-phospho-D-serine + H2O = D-serine + phosphate [RHEA:24873]

Pathway: L-serine biosynthesis (amino-acid biosynthesis) in Acinetobacter schindleri NIPH 900.
